Lipoprotein biosynthesis (diacylglyceryl transfer) in Peribacillus saganii

Class: Protein modification. Proteins placed by automatic annotation (unreviewed entries).

Member: phosphatidylglycerol--prolipoprotein diacylglyceryl transferase (EC 2.5.1.145). Genes: lgt (D0469_16140, A0A372LK69)
  L-cysteinyl-[prolipoprotein] + a 1,2-diacyl-sn-glycero-3-phospho-(1'-sn-glycerol) = an S-1,2-diacyl-sn-glyceryl-L-cysteinyl-[prolipoprotein] + sn-glycerol 1-phosphate + H(+) [RHEA:56712]
